Organism: Candidatus Ishikawaella capsulata Mpkobe, genome GCF_000828515.1 (Gammaproteobacteria); 7 of 12 orthologous groups of one pathway present.

- AtpA, FoF1-type ATP synthase, alpha subunit (COG0056; EC 7.1.2.2): ICMP_RS00030 (WP_041068552.1, 513 aa)
- AtpD, FoF1-type ATP synthase, beta subunit (COG0055; EC 7.1.2.2): ICMP_RS00040 (WP_041068557.1, 465 aa)
- AtpG, FoF1-type ATP synthase, gamma subunit (COG0224; EC 7.1.2.2): ICMP_RS00035 (WP_041068554.1, 285 aa)
- AtpH, FoF1-type ATP synthase, delta subunit (COG0712; EC 7.1.2.2): ICMP_RS00025 (WP_041068549.1, 177 aa)
- AtpC, FoF1-type ATP synthase, epsilon subunit (COG0355; EC 7.1.2.2): ICMP_RS00045 (WP_041069950.1, 140 aa)
- AtpB, FoF1-type ATP synthase, membrane subunit a (COG0356; EC 7.1.2.2): ICMP_RS00010 (WP_041068540.1, 272 aa)
- AtpF, FoF1-type ATP synthase, membrane subunit b or b' (COG0711; EC 7.1.2.2): ICMP_RS00020 (WP_041068546.1, 156 aa)
Not found in this genome: AtpE (COG0636), AtpI (COG3312), AtpZ (COG5336), Atp1 (COG5756), AtpR (COG5757)

Pathway or system: FoF1-type ATP synthase.
